RNA processing > pre-mRNA splicing > U2-type-intron-specific major spliceosome > U2 small nuclear ribonucleoprotein particle (snRNP) > splicing factor 3B complex > component SF3B4
Pisum sativum, MapMan bin assignment (PLAZA 5.0)

Identifier: 16.2.1.2.4.4
Parent bin: RNA processing > pre-mRNA splicing > U2-type-intron-specific major spliceosome > U2 small nuclear ribonucleoprotein particle (snRNP) > splicing factor 3B complex

Genes assigned to this bin (1):
- Psat5g120280
